5-phospho-alpha-D-ribose 1-diphosphate biosynthesis in Archaeoglobus sulfaticallidus PM70-1

Class: Metabolic intermediate biosynthesis. Proteins placed by automatic annotation (unreviewed entries).

Sub-pathway: 5-phospho-alpha-D-ribose 1-diphosphate from D-ribose 5-phosphate (route I)
Step 1 of 1: ribose-phosphate diphosphokinase (EC 2.7.6.1). Genes: prs (Asulf_00735, N0BAW7)
  D-ribose 5-phosphate + ATP = 5-phospho-alpha-D-ribose 1-diphosphate + AMP + H(+) [RHEA:15609]
